# Nme7
Organism: Rattus norvegicus (translated from human by orthology)
Modification: phosphorylation
Evidence: text mining, prediction, high-throughput screens or automatic expansion of pathway diagrams; not curated as such by hand; the effect may be indirect

Proteins and sites reported downstream:
- Gsk3b: Ser9 [Sparser; PMID 34764205]